Cyanoamino acid metabolism - Rhodococcus pyridinivorans SB3094
KEGG pathway rpy00460
Organism: Rhodococcus pyridinivorans SB3094 (Prokaryotes > Bacteria > Actinomycetota > Rhodococcus)
The steps and any description are KEGG's general ones. This genome's genes are matched to them by orthology.
Class: Metabolism > Metabolism of other amino acids

[Reactions]
Formamide => Ammonia. Formamide + H2O <=> Formate + Ammonia (R00524, EC 3.5.1.49). Catalysed by formamidase: Y013_22020.
3-Cyano-L-alanine => gamma-Glutamyl-beta-cyanoalanine. 3-Cyano-L-alanine + L-Glutamate <=> gamma-Glutamyl-beta-cyanoalanine + H2O (R03970, EC 2.3.2.2). Catalysed by gamma-glutamyltranspeptidase / glutathione hydrolase: Y013_08825, Y013_18100.
3-Aminopropiononitrile => gamma-Glutamyl-beta-aminopropiononitrile. 3-Aminopropiononitrile + L-Glutamate <=> gamma-Glutamyl-beta-aminopropiononitrile + H2O (R03971, EC 2.3.2.2). Catalysed by gamma-glutamyltranspeptidase / glutathione hydrolase: Y013_08825, Y013_18100.
Dhurrin => (S)-4-Hydroxymandelonitrile. Dhurrin + H2O <=> (S)-4-Hydroxymandelonitrile + beta-D-Glucose (R10035, EC 3.2.1.21). Catalysed by beta-glucosidase: Y013_23530.
Glycine <=> L-Serine. 5,10-Methylenetetrahydrofolate + Glycine + H2O <=> Tetrahydrofolate + L-Serine (R00945, EC 2.1.2.1). Catalysed by glycine hydroxymethyltransferase: Y013_21870.
Prunasin => Mandelonitrile. Prunasin + H2O <=> Mandelonitrile + D-Glucose (R02558, EC 3.2.1.21). Catalysed by beta-glucosidase: Y013_23530.
Amygdalin => Prunasin. Prunasin + D-Glucose <=> Amygdalin + H2O (R02985, EC 3.2.1.21). Catalysed by beta-glucosidase: Y013_23530.
Lotaustralin => (2R)-2-Hydroxy-2-methylbutanenitrile. Lotaustralin + H2O <=> (2R)-2-Hydroxy-2-methylbutanenitrile + beta-D-Glucose (R10039, EC 3.2.1.21). Catalysed by beta-glucosidase: Y013_23530.
Linamarin => Acetone cyanohydrin. Linamarin + H2O <=> Acetone cyanohydrin + beta-D-Glucose (R10040, EC 3.2.1.21). Catalysed by beta-glucosidase: Y013_23530.
